Glycerol degradation via glycerol kinase pathway in Halogranum amylolyticum

Class: Polyol metabolism. Proteins placed by automatic annotation (unreviewed entries).

Sub-pathway: sn-glycerol 3-phosphate from glycerol
Step 1 of 1: glycerol kinase (EC 2.7.1.30). Genes: glpK (SAMN04487948_105349, A0A1H8SUD9)
  glycerol + ATP = sn-glycerol 3-phosphate + ADP + H(+) [RHEA:21644]

Sub-pathway: glycerone phosphate from sn-glycerol 3-phosphate (anaerobic route)
Step 1 of 1: glycerol-3-phosphate dehydrogenase (EC 1.1.5.3). Genes: SAMN04487948_105350 (A0A1H8SVL0)
  a quinone + sn-glycerol 3-phosphate = dihydroxyacetone phosphate + a quinol [RHEA:18977]
